Isoleucine, leucine, valine biosynthesis in Acididesulfobacillus acetoxydans

Genome GCF_902729405.1 (Clostridia); 10 of 11 orthologous groups present.

- IlvA, Threonine deaminase (COG1171; EC 4.3.1.19): MNU25_RS00800 (WP_240983334.1, 402 aa), MNU25_RS17710 (WP_240986277.1, 411 aa)
  L-threonine = 2-oxobutanoate + NH4(+)
- IlvB, Acetolactate synthase large subunit (COG0028; EC 2.2.1.6): MNU25_RS11285 (WP_240985160.1, 568 aa), MNU25_RS11430 (WP_240985187.1, 564 aa)
  2 pyruvate + H(+) = (2S)-2-acetolactate + CO2
- IlvH, Acetolactate synthase small subunit (COG0440; EC 2.2.1.6): MNU25_RS11290 (WP_240985161.1, 159 aa), MNU25_RS11435 (WP_240985188.1, 164 aa)
  2 pyruvate + H(+) = (2S)-2-acetolactate + CO2
- IlvC, Ketol-acid reductoisomerase (COG0059; EC 1.1.1.86): MNU25_RS11295 (WP_240985162.1, 333 aa)
  (1) (2R)-2,3-dihydroxy-3-methylbutanoate + NADP(+) = (2S)-2-acetolactate + NADPH + H(+). (2) (2R,3R)-2,3-dihydroxy-3-methylpentanoate + NADP(+) = (S)-2-ethyl-2-hydroxy-3-oxobutanoate + NADPH + H(+)
- IlvD, Dihydroxyacid dehydratase (COG0129; EC 4.2.1.9): MNU25_RS11280 (WP_240986813.1, 556 aa), MNU25_RS18065 (WP_240986337.1, 558 aa)
  (2R)-2,3-dihydroxy-3-methylbutanoate = 3-methyl-2-oxobutanoate + H2O
- LeuA, Isopropylmalate synthase (COG0119; EC 2.3.3.13): MNU25_RS00310 (WP_240983251.1, 528 aa), MNU25_RS07600 (WP_240984512.1, 343 aa), MNU25_RS08645 (WP_240984701.1, 465 aa), MNU25_RS11065 (WP_240985120.1, 505 aa), MNU25_RS14575 (WP_240985729.1, 373 aa), MNU25_RS14800 (WP_240985768.1, 375 aa)
  3-methyl-2-oxobutanoate + acetyl-CoA + H2O = (2S)-2-isopropylmalate + CoA + H(+)
- LeuC, 3-isopropylmalate dehydratase large subunit (COG0065; EC 4.2.1.33): MNU25_RS08630 (WP_240984698.1, 419 aa), MNU25_RS11300 (WP_240985163.1, 424 aa)
  (2R,3S)-3-isopropylmalate = (2S)-2-isopropylmalate
- LeuD, 3-isopropylmalate dehydratase small subunit (COG0066; EC 4.2.1.33): MNU25_RS08635 (WP_240984699.1, 175 aa), MNU25_RS11305 (WP_240985164.1, 162 aa)
  (2R,3S)-3-isopropylmalate = (2S)-2-isopropylmalate
- IlvE, Branched-chain amino acid aminotransferase (COG0115; EC 2.6.1.42): MNU25_RS08255 (WP_240984628.1, 283 aa), MNU25_RS08830 (WP_240984732.1, 279 aa), MNU25_RS11275 (WP_240985159.1, 292 aa)
  L-leucine + 2-oxoglutarate = 4-methyl-2-oxopentanoate + L-glutamate
- AspB, Alanine aminotransferase (COG0436; EC 2.6.1.2): MNU25_RS01310 (WP_240983430.1, 410 aa), MNU25_RS08295 (WP_240984634.1, 400 aa), MNU25_RS10380 (WP_240984999.1, 394 aa), MNU25_RS13770 (WP_240986862.1, 433 aa), MNU25_RS14275 (WP_240985676.1, 386 aa), MNU25_RS15235 (WP_240985847.1, 391 aa)
  L-alanine + 2-oxoglutarate = pyruvate + L-glutamate
Not found in this genome: TyrB (COG1448)
